# Inositol phosphate metabolism - Utexia brackfieldae
KEGG pathway ubr00562
Organism: Utexia brackfieldae (Prokaryotes > Bacteria > other Gammaproteobacteria > Utexia)
Genes are placed on KEGG's reference pathway by orthology. The organism may not use every step.
Only part of this genome's gene assignments is listed here.
Class: Metabolism > Carbohydrate metabolism

Reactions:
  1D-myo-Inositol 3-phosphate => myo-Inositol. 1D-myo-Inositol 3-phosphate + H2O <=> myo-Inositol + Orthophosphate (R01187, EC 3.1.3.25). Catalysed by myo-inositol-1(or 4)-monophosphatase: suhB (RHO15_00110).
  Inositol 1-phosphate => myo-Inositol. Inositol 1-phosphate + H2O <=> myo-Inositol + Orthophosphate (R01185, EC 3.1.3.25). Catalysed by myo-inositol-1(or 4)-monophosphatase: suhB.
  Glycerone phosphate => D-Glyceraldehyde 3-phosphate. D-Glyceraldehyde 3-phosphate <=> Glycerone phosphate (R01015, EC 5.3.1.1). Catalysed by triosephosphate isomerase (TIM): tpiA (RHO15_05645).
  myo-Inositol 4-phosphate => myo-Inositol. myo-Inositol 4-phosphate + H2O <=> myo-Inositol + Orthophosphate (R01186, EC 3.1.3.25). Catalysed by myo-inositol-1(or 4)-monophosphatase: suhB.
